N-acetylneuraminate degradation in Streptococcus equi subsp. zooepidemicus H70

Class: Amino-sugar metabolism. Proteins placed by automatic annotation (unreviewed entries).

Sub-pathway: D-fructose 6-phosphate from N-acetylneuraminate
Step 3 of 5: N-acylglucosamine-6-phosphate 2-epimerase (EC 5.1.3.9). Genes: nanE (SZO_17120, C0MF48), nanE (SZO_17160, C0MF52)
  an N-acyl-D-glucosamine 6-phosphate = an N-acyl-D-mannosamine 6-phosphate [RHEA:23932]
